N-acetylneuraminate metabolism in Hoylesella buccalis ATCC 35310

Class: Amino-sugar metabolism. Proteins placed by automatic annotation (unreviewed entries).

Member: N-acylneuraminate cytidylyltransferase (EC 2.7.7.43). Genes: HMPREF0650_1920 (D1W7M5)
  an N-acylneuraminate + CTP = a CMP-N-acyl-beta-neuraminate + diphosphate [RHEA:11344]
